# Glycine, serine and threonine metabolism - Christiangramia fulva
KEGG pathway grs00260
Organism: Christiangramia fulva (Prokaryotes > Bacteria > Bacteroidota > Christiangramia)
Genes are placed on KEGG's reference pathway by orthology. The organism may not use every step.
Class: Metabolism > Amino acid metabolism

Serine is derived from 3-phospho-D-glycerate, an intermediate of glycolysis, and glycine is derived from serine. Threonine is an essential amino acid, which animals cannot synthesize. In bacteria and plants, threonine is derived from aspartate.

## Threonine biosynthesis, aspartate => homoserine => threonine (module M00018, complete in this genome)
1. L-Aspartate => 4-Phospho-L-aspartate. ATP + L-Aspartate <=> ADP + 4-Phospho-L-aspartate (R00480, EC 2.7.2.4). Catalysed by aspartate kinase: C7S20_04355, C7S20_14235; bifunctional aspartokinase / homoserine dehydrogenase 1: C7S20_17290, C7S20_09495.
2. 4-Phospho-L-aspartate => L-Aspartate 4-semialdehyde. L-Aspartate 4-semialdehyde + Orthophosphate + NADP+ <=> 4-Phospho-L-aspartate + NADPH + H+ (R02291, EC 1.2.1.11). Catalysed by aspartate-semialdehyde dehydrogenase: C7S20_05330.
3. L-Aspartate 4-semialdehyde <=> L-Homoserine. L-Homoserine + NAD+ <=> L-Aspartate 4-semialdehyde + NADH + H+ (R01773, EC 1.1.1.3). Catalysed by bifunctional aspartokinase / homoserine dehydrogenase 1: C7S20_17290, C7S20_09495. Alternatively: L-Homoserine + NADP+ <=> L-Aspartate 4-semialdehyde + NADPH + H+ (R01775, EC 1.1.1.3). Catalysed by bifunctional aspartokinase / homoserine dehydrogenase 1: C7S20_17290, C7S20_09495.
4. L-Homoserine => O-Phospho-L-homoserine. ATP + L-Homoserine <=> ADP + O-Phospho-L-homoserine (R01771, EC 2.7.1.39). Catalysed by homoserine kinase: C7S20_17285.
5. O-Phospho-L-homoserine => L-Threonine. O-Phospho-L-homoserine + H2O <=> L-Threonine + Orthophosphate (R01466, EC 4.2.3.1). Catalysed by threonine synthase: C7S20_17280.

## Glycine cleavage system (module M00621, complete in this genome)
1. Glycine + Lipoylprotein <=> [Protein]-S8-aminomethyldihydrolipoyllysine + CO2 (R03425, EC 1.4.4.2). Catalysed by glycine cleavage system P protein (glycine dehydrogenase): gcvP (C7S20_02275).
2. [Protein]-S8-aminomethyldihydrolipoyllysine + Tetrahydrofolate <=> Dihydrolipoylprotein + 5,10-Methylenetetrahydrofolate + Ammonia (R04125, EC 2.1.2.10). Catalysed by glycine cleavage system T protein (aminomethyltransferase): gcvT (C7S20_13985).
3. Dihydrolipoylprotein => Lipoylprotein. Dihydrolipoylprotein + NAD+ <=> Lipoylprotein + NADH + H+ (R03815, EC 1.8.1.4). Catalysed by dihydrolipoyl dehydrogenase: lpdA (C7S20_03395), lpdA (C7S20_18100), lpdA (C7S20_16430).
4. From the substrate of step 2: Glycine + Tetrahydrofolate => Ammonia + 5,10-Methylenetetrahydrofolate. Glycine + Tetrahydrofolate + NAD+ <=> 5,10-Methylenetetrahydrofolate + Ammonia + CO2 + NADH + H+ (R01221, EC 1.4.1.27). Catalysed by glycine cleavage system P protein (glycine dehydrogenase): gcvP; dihydrolipoyl dehydrogenase: lpdA; glycine cleavage system T protein (aminomethyltransferase): gcvT; glycine cleavage system H protein: gcvH (C7S20_08575).

## Serine biosynthesis, glycerate-3P => serine (module M00020, partly present)
1. 3-Phospho-D-glycerate <=> 3-Phosphonooxypyruvate. 3-Phospho-D-glycerate + NAD+ <=> 3-Phosphonooxypyruvate + NADH + H+ (R01513, EC 1.1.1.95). Catalysed by D-3-phosphoglycerate dehydrogenase / 2-oxoglutarate reductase: C7S20_04370, C7S20_18235, C7S20_14850.
2. 3-Phosphonooxypyruvate <=> O-Phospho-L-serine. O-Phospho-L-serine + 2-Oxoglutarate <=> 3-Phosphonooxypyruvate + L-Glutamate (R04173, EC 2.6.1.52). Catalysed by phosphoserine aminotransferase: C7S20_14845.
3. O-Phospho-L-serine => L-Serine. Reaction R00582. No gene is listed for this step.

## Further reactions
- Glycine <=> L-Serine. 5,10-Methylenetetrahydrofolate + Glycine + H2O <=> Tetrahydrofolate + L-Serine (R00945, EC 2.1.2.1). Catalysed by glycine hydroxymethyltransferase: glyA (C7S20_11570).
- L-Serine => Pyruvate. L-Serine <=> Pyruvate + Ammonia (R00220, EC 4.3.1.17, 4.3.1.19). Catalysed by L-serine dehydratase: C7S20_17735; threonine dehydratase: C7S20_17845, C7S20_09465.
- L-Serine + L-Homocysteine => L-Cystathionine. L-Serine + L-Homocysteine <=> L-Cystathionine + H2O (R01290, EC 4.2.1.22). Catalysed by cystathionine beta-synthase: C7S20_13370, C7S20_10970.
- L-Threonine <=> Glycine. L-Threonine <=> Glycine + Acetaldehyde (R00751, EC 4.1.2.48). Catalysed by threonine aldolase: C7S20_13355.
- Glycine <=> L-2-Amino-3-oxobutanoic acid. Acetyl-CoA + Glycine <=> CoA + L-2-Amino-3-oxobutanoic acid (R00371, EC 2.3.1.29). Catalysed by glycine C-acetyltransferase: C7S20_13375, kbl (C7S20_05205).
- Aminoacetone => Methylglyoxal. Aminoacetone + H2O + Oxygen <=> Methylglyoxal + Ammonia + Hydrogen peroxide (R02529, EC 1.4.3.4). Catalysed by monoamine oxidase: C7S20_17155.
- Glycine <=> L-Allothreonine. L-Allothreonine <=> Glycine + Acetaldehyde (R06171, EC 4.1.2.48). Catalysed by threonine aldolase: C7S20_13355.
- L-Allothreonine => L-2-Amino-3-oxobutanoic acid. L-Allothreonine + NADP+ <=> L-2-Amino-3-oxobutanoic acid + NADPH + H+ (R10851, EC 1.1.1.381). Catalysed by 3-hydroxy acid dehydrogenase / malonic semialdehyde reductase: C7S20_05040.
- L-Threonine => 2-Oxobutanoate. L-Threonine <=> 2-Oxobutanoate + Ammonia (R00996, EC 4.3.1.19). Catalysed by threonine dehydratase: C7S20_17845, C7S20_09465.
- L-Serine => L-Cysteine. L-Serine + Hydrogen sulfide <=> L-Cysteine + H2O (R00891, EC 4.2.1.22). Catalysed by cystathionine beta-synthase: C7S20_13370, C7S20_10970.
- L-Serine => Phosphatidylserine. CDP-diacylglycerol + L-Serine <=> CMP + Phosphatidylserine (R01800, EC 2.7.8.8). Catalysed by CDP-diacylglycerol---serine O-phosphatidyltransferase: C7S20_00135.
- L-Serine => L-Tryptophan. L-Serine + Indoleglycerol phosphate <=> L-Tryptophan + D-Glyceraldehyde 3-phosphate + H2O (R02722, EC 4.2.1.20). Catalysed by tryptophan synthase alpha chain: C7S20_01340; tryptophan synthase beta chain: trpB (C7S20_01335).
- D-Glycerate <=> Hydroxypyruvate. D-Glycerate + NAD+ <=> Hydroxypyruvate + NADH + H+ (R01388, EC 1.1.1.81). Catalysed by glyoxylate/hydroxypyruvate reductase: C7S20_09475.
- D-Glycerate <=> Hydroxypyruvate. D-Glycerate + NADP+ <=> Hydroxypyruvate + NADPH + H+ (R01392, EC 1.1.1.79, 1.1.1.81). Catalysed by glyoxylate/hydroxypyruvate reductase: C7S20_09475.
- D-Glycerate => 2-Phospho-D-glycerate. D-Glycerate + ATP <=> 2-Phospho-D-glycerate + ADP (R08572, EC 2.7.1.165). Catalysed by glycerate 2-kinase: C7S20_06690.
- 2-Phospho-D-glycerate <=> 3-Phospho-D-glycerate (R01518, EC 5.4.2.12). Catalysed by 2,3-bisphosphoglycerate-independent phosphoglycerate mutase: C7S20_09905.

## Modules complete in this genome
- Threonine biosynthesis, aspartate => homoserine => threonine (M00018)
- Glycine cleavage system (M00621)
